One subsystem of EMBL GEMs Sulfurimonas denitrificans DSM 1251, a genome-scale metabolic model of Sulfurimonas denitrificans DSM 1251: 3 reactions and 8 genes.
The model file names no subsystems; reactions are grouped by the subsystem or pathway that their identifiers have in BiGG, VMH, KEGG or MetaCyc, so a group may be only a fragment of its pathway.

1. FRDO, EC 1.18.1.2
   NADP+ + Reduced ferredoxin ⇌ H+ + NADPH + Oxidized ferredoxin  (cytosol)

2. BC10 new
   2 H+ [cytosol] + 2 Ferricytochrome c-553 [cytosol] + Menaquinol 6 [cytosol] → 4 H+ [extracellular space] + Menaquinone 6 [cytosol] + 2 Ferrocytochrome c-553 [cytosol]
   Genes: WP_011373533.1 and WP_011373534.1 and WP_011373535.1 and WP_049752229.1

3. HYDA1
   2 H+ [cytosol] + H2 [extracellular space] + Menaquinone 6 [cytosol] → 2 H+ [extracellular space] + Menaquinol 6 [cytosol]
   Genes: WP_011373062.1 and WP_011373064.1 and WP_011373065.1 and WP_041672535.1

Genes: WP_011373533.1, WP_011373534.1, WP_011373535.1, WP_049752229.1, WP_011373062.1, WP_011373064.1, WP_011373065.1, WP_041672535.1

Subsystem: Respiratory chain